Monobactam biosynthesis - Paraconexibacter sp. AEG42_29
KEGG pathway parq00261
Organism: Paraconexibacter sp. AEG42_29 (Prokaryotes > Bacteria > Actinomycetota > Paraconexibacter)
Derived from the reference map by orthology, which does not show that the pathway is active here.
Only part of this genome's gene assignments is listed here.
Class: Metabolism > Biosynthesis of other secondary metabolites

[Reactions]
- L-Aspartate => 4-Phospho-L-aspartate. ATP + L-Aspartate <=> ADP + 4-Phospho-L-aspartate (R00480, EC 2.7.2.4). Catalysed by aspartate kinase: ask (DSM112329_04400).
- Sulfate => Adenylyl sulfate. ATP + Sulfate <=> Diphosphate + Adenylyl sulfate (R00529, EC 2.7.7.4). Catalysed by sulfate adenylyltransferase subunit 1: cysNC (DSM112329_05010); sulfate adenylyltransferase subunit 2: cysD (DSM112329_05009).
- Pyruvate + L-Aspartate 4-semialdehyde => (2S,4S)-4-Hydroxy-2,3,4,5-tetrahydrodipicolinate. L-Aspartate 4-semialdehyde + Pyruvate <=> (2S,4S)-4-Hydroxy-2,3,4,5-tetrahydrodipicolinate + H2O (R10147, EC 4.3.3.7). Catalysed by 4-hydroxy-tetrahydrodipicolinate synthase: dapA (DSM112329_02603).
- (2S,4S)-4-Hydroxy-2,3,4,5-tetrahydrodipicolinate => 2,3,4,5-Tetrahydrodipicolinate. 2,3,4,5-Tetrahydrodipicolinate + NAD+ + H2O <=> (2S,4S)-4-Hydroxy-2,3,4,5-tetrahydrodipicolinate + NADH + H+ (R04198, EC 1.17.1.8). Catalysed by 4-hydroxy-tetrahydrodipicolinate reductase: dapB (DSM112329_02608).
- (2S,4S)-4-Hydroxy-2,3,4,5-tetrahydrodipicolinate => 2,3,4,5-Tetrahydrodipicolinate. 2,3,4,5-Tetrahydrodipicolinate + NADP+ + H2O <=> (2S,4S)-4-Hydroxy-2,3,4,5-tetrahydrodipicolinate + NADPH + H+ (R04199, EC 1.17.1.8). Catalysed by 4-hydroxy-tetrahydrodipicolinate reductase: dapB.
- (S)-4-Hydroxymandelate => 4-Hydroxyphenylglyoxylate. (S)-4-Hydroxymandelate + Oxygen <=> 4-Hydroxyphenylglyoxylate + Hydrogen peroxide (R06633, EC 1.1.3.46). Catalysed by 4-hydroxymandelate oxidase: hmo_1 (DSM112329_02437), hmo_2 (DSM112329_04372).

[Other genes on the map]
- asd (DSM112329_04399): aspartate-semialdehyde dehydrogenase [K00133; EC 1.2.1.11]
